AGORA2 Bacteroides ovatus ERR1203959: Fatty acid synthesis
Organism: Bacteroides ovatus ERR1203959
110 reactions and 16 genes.

1. 10-methyl-trans-undec-2-enoyl-ACPNAD+ oxidoreductase (A-specific) (EAR10M11x), EC 1.3.1.9
   10-methyl-trans-undec-2-enoyl-ACP + H+ + NADH -> 10-methyl-undecanoyl-ACP + NAD+  (cytosol)
   Genes: ERR1203959.contigs.RAST.CDS.2598

2. 10-methyl-undecanoyl-ACPmalonyl-[acyl-carrier-protein] C-acyltransferase (decarboxylating) (3OAS10M11), EC 2.3.1.41
   10-methyl-undecanoyl-ACP + H+ + Malonyl-[acyl-carrier protein] -> 12-methyl-3-oxo-tridecanoyl-ACP + acyl carrier protein + CO2  (cytosol)
   Genes: (ERR1203959.contigs.RAST.CDS.2763 or ERR1203959.contigs.RAST.CDS.2470) and (ERR1203959.contigs.RAST.CDS.5013 or ERR1203959.contigs.RAST.CDS.5011 or ERR1203959.contigs.RAST.CDS.1148)

3. 12-methyl-3-oxo-tridecanoyl-ACPNADP+ oxidoreductase (3OAR12M13), EC 1.1.1.100
   12-methyl-3-oxo-tridecanoyl-ACP + H+ + NADPH <-> 12-methyl-3-hydroxy-tridecanoyl-ACP + NADP+  (cytosol)
   Genes: ERR1203959.contigs.RAST.CDS.5020 or ERR1203959.contigs.RAST.CDS.5010 or ERR1203959.contigs.RAST.CDS.1608 or ERR1203959.contigs.RAST.CDS.2998

4. Fatty-acyl-ACP synthase (n-C14:0ACP), reversed (FAS140ACPrev)
   acyl carrier protein + CO2 + H2O + Myristoyl-ACP (n-C14:0ACP) + 2 NADP+ -> Dodecanoyl-ACP (n-C12:0ACP) + 3 H+ + Malonyl-[acyl-carrier protein] + 2 NADPH  (cytosol)

5. 3-oxoacyl-[acyl-carrier-protein] synthase (n-C14:0) (3OAS140), EC 2.3.1.41
   Dodecanoyl-ACP (n-C12:0ACP) + H+ + Malonyl-[acyl-carrier protein] -> 3-Oxotetradecanoyl-[acyl-carrier protein] + acyl carrier protein + CO2  (cytosol)
   Genes: ((ERR1203959.contigs.RAST.CDS.2763 or ERR1203959.contigs.RAST.CDS.2470) and (ERR1203959.contigs.RAST.CDS.5011 or ERR1203959.contigs.RAST.CDS.1148 or ERR1203959.contigs.RAST.CDS.5013)) or ERR1203959.contigs.RAST.CDS.5019

6. 3-oxoacyl-[acyl-carrier-protein] reductase (n-C14:0) (3OAR140), EC 1.1.1.100
   3-Oxotetradecanoyl-[acyl-carrier protein] + H+ + NADPH <-> (R)-3-Hydroxytetradecanoyl-[acyl-carrier protein] + NADP+  (cytosol)
   Genes: ERR1203959.contigs.RAST.CDS.2998 or ERR1203959.contigs.RAST.CDS.5010 or ERR1203959.contigs.RAST.CDS.1608 or ERR1203959.contigs.RAST.CDS.5020

7. 3-hydroxyacyl-[acyl-carrier-protein] dehydratase (n-C14:0) (3HAD140), EC 4.2.1.59
   (R)-3-Hydroxytetradecanoyl-[acyl-carrier protein] -> H2O + trans-Tetradec-2-enoyl-[acyl-carrier protein]  (cytosol)

8. enoyl-[acyl-carrier-protein] reductase (NADH) (n-C14:0) (EAR140x), EC 1.3.1.9
   H+ + NADH + trans-Tetradec-2-enoyl-[acyl-carrier protein] -> Myristoyl-ACP (n-C14:0ACP) + NAD+  (cytosol)
   Genes: ERR1203959.contigs.RAST.CDS.2598

9. 3-oxoacyl-[acyl-carrier-protein] synthase (n-C16:0) (3OAS160), EC 2.3.1.41
   H+ + Malonyl-[acyl-carrier protein] + Myristoyl-ACP (n-C14:0ACP) -> 3-Oxohexadecanoyl-[acyl-carrier protein] + acyl carrier protein + CO2  (cytosol)
   Genes: ((ERR1203959.contigs.RAST.CDS.2763 or ERR1203959.contigs.RAST.CDS.2470) and (ERR1203959.contigs.RAST.CDS.5013 or ERR1203959.contigs.RAST.CDS.5011 or ERR1203959.contigs.RAST.CDS.1148)) or ERR1203959.contigs.RAST.CDS.5019

10. 3-oxoacyl-[acyl-carrier-protein] reductase (n-C16:0) (3OAR160), EC 1.1.1.100
   3-Oxohexadecanoyl-[acyl-carrier protein] + H+ + NADPH <-> R-3-hydroxypalmitoyl-[acyl-carrier protein] + NADP+  (cytosol)
   Genes: ERR1203959.contigs.RAST.CDS.5010 or ERR1203959.contigs.RAST.CDS.1608 or ERR1203959.contigs.RAST.CDS.5020 or ERR1203959.contigs.RAST.CDS.2998

11. 3-hydroxyacyl-[acyl-carrier-protein] dehydratase (n-C16:0) (3HAD160), EC 4.2.1.59
   R-3-hydroxypalmitoyl-[acyl-carrier protein] -> H2O + trans-Hexadec-2-enoyl-[acyl-carrier protein]  (cytosol)

12. enoyl-[acyl-carrier-protein] reductase (NADH) (n-C16:0) (EAR160x), EC 1.3.1.9
   H+ + NADH + trans-Hexadec-2-enoyl-[acyl-carrier protein] -> NAD+ + Palmitoyl-ACP (n-C16:0ACP)  (cytosol)
   Genes: ERR1203959.contigs.RAST.CDS.2598

13. 3-oxoacyl-[acyl-carrier-protein] synthase (n-C18:0) (3OAS180), EC 2.3.1.41
   H+ + Malonyl-[acyl-carrier protein] + Palmitoyl-ACP (n-C16:0ACP) -> 3-Oxooctadecanoyl-[acyl-carrier protein] + acyl carrier protein + CO2  (cytosol)
   Genes: (ERR1203959.contigs.RAST.CDS.5013 or ERR1203959.contigs.RAST.CDS.5011 or ERR1203959.contigs.RAST.CDS.1148) and (ERR1203959.contigs.RAST.CDS.2470 or ERR1203959.contigs.RAST.CDS.2763)

14. 3-oxoacyl-[acyl-carrier-protein] reductase (n-C18:0) (3OAR180), EC 1.1.1.100
   3-Oxooctadecanoyl-[acyl-carrier protein] + H+ + NADPH <-> (R)-3-Hydroxyoctadecanoyl-[acyl-carrier protein] + NADP+  (cytosol)
   Genes: ERR1203959.contigs.RAST.CDS.2998 or ERR1203959.contigs.RAST.CDS.5020 or ERR1203959.contigs.RAST.CDS.1608 or ERR1203959.contigs.RAST.CDS.5010

15. 3-hydroxyacyl-[acyl-carrier-protein] dehydratase (n-C18:0) (3HAD180), EC 4.2.1.59
   (R)-3-Hydroxyoctadecanoyl-[acyl-carrier protein] -> H2O + trans-octadec-2-enoyl-[acyl-carrier protein]  (cytosol)

16. enoyl-[acyl-carrier-protein] reductase (NADH) (n-C18:0) (EAR180x), EC 1.3.1.9
   H+ + NADH + trans-octadec-2-enoyl-[acyl-carrier protein] -> NAD+ + Octadecanoyl-ACP (n-C18:0ACP)  (cytosol)
   Genes: ERR1203959.contigs.RAST.CDS.2598

17. 3-oxoacyl-[acyl-carrier-protein] synthase (n-C10:0) (3OAS100), EC 2.3.1.41
   H+ + Malonyl-[acyl-carrier protein] + Octanoyl-ACP (n-C8:0ACP) -> 3-Oxodecanoyl-[acyl-carrier protein] + acyl carrier protein + CO2  (cytosol)
   Genes: ((ERR1203959.contigs.RAST.CDS.5011 or ERR1203959.contigs.RAST.CDS.1148 or ERR1203959.contigs.RAST.CDS.5013) and (ERR1203959.contigs.RAST.CDS.2470 or ERR1203959.contigs.RAST.CDS.2763)) or ERR1203959.contigs.RAST.CDS.5019

18. 3-oxoacyl-[acyl-carrier-protein] reductase (n-C10:0) (3OAR100), EC 1.1.1.100
   3-Oxodecanoyl-[acyl-carrier protein] + H+ + NADPH <-> (R)-3-Hydroxydecanoyl-[acyl-carrier protein] + NADP+  (cytosol)
   Genes: ERR1203959.contigs.RAST.CDS.1608 or ERR1203959.contigs.RAST.CDS.5010 or ERR1203959.contigs.RAST.CDS.5020 or ERR1203959.contigs.RAST.CDS.2998

19. 3-hydroxyacyl-[acyl-carrier-protein] dehydratase (n-C10:0) (3HAD100), EC 4.2.1.59
   (R)-3-Hydroxydecanoyl-[acyl-carrier protein] -> H2O + trans-Dec-2-enoyl-[acyl-carrier protein]  (cytosol)

20. enoyl-[acyl-carrier-protein] reductase (NADH) (n-C10:0) (EAR100x), EC 1.3.1.9
   H+ + NADH + trans-Dec-2-enoyl-[acyl-carrier protein] -> Decanoyl-ACP (n-C10:0ACP) + NAD+  (cytosol)
   Genes: ERR1203959.contigs.RAST.CDS.2598

21. 3-oxoacyl-[acyl-carrier-protein] synthase (n-C12:0) (3OAS120), EC 2.3.1.41
   Decanoyl-ACP (n-C10:0ACP) + H+ + Malonyl-[acyl-carrier protein] -> 3-Oxododecanoyl-[acyl-carrier protein] + acyl carrier protein + CO2  (cytosol)
   Genes: ((ERR1203959.contigs.RAST.CDS.5013 or ERR1203959.contigs.RAST.CDS.5011 or ERR1203959.contigs.RAST.CDS.1148) and (ERR1203959.contigs.RAST.CDS.2763 or ERR1203959.contigs.RAST.CDS.2470)) or ERR1203959.contigs.RAST.CDS.5019

22. 3-oxoacyl-[acyl-carrier-protein] reductase (n-C12:0) (3OAR120), EC 1.1.1.100
   3-Oxododecanoyl-[acyl-carrier protein] + H+ + NADPH <-> (R)-3-Hydroxydodecanoyl-[acyl-carrier protein] + NADP+  (cytosol)
   Genes: ERR1203959.contigs.RAST.CDS.5020 or ERR1203959.contigs.RAST.CDS.5010 or ERR1203959.contigs.RAST.CDS.1608 or ERR1203959.contigs.RAST.CDS.2998

23. 3-hydroxyacyl-[acyl-carrier-protein] dehydratase (n-C12:0) (3HAD120), EC 4.2.1.59
   (R)-3-Hydroxydodecanoyl-[acyl-carrier protein] -> H2O + trans-Dodec-2-enoyl-[acyl-carrier protein]  (cytosol)

24. enoyl-[acyl-carrier-protein] reductase (NADH) (n-C12:0) (EAR120x), EC 1.3.1.9
   H+ + NADH + trans-Dodec-2-enoyl-[acyl-carrier protein] -> Dodecanoyl-ACP (n-C12:0ACP) + NAD+  (cytosol)
   Genes: ERR1203959.contigs.RAST.CDS.2598

25. 10-methyl-dodecanoyl-ACPmalonyl-[acyl-carrier-protein] C-acyltransferase (decarboxylating) (3OAS10M12), EC 2.3.1.41
   10-methyl-dodecanoyl-ACP + H+ + Malonyl-[acyl-carrier protein] -> 12-methyl-3-oxo-tetra-decanoyl-ACP + acyl carrier protein + CO2  (cytosol)
   Genes: (ERR1203959.contigs.RAST.CDS.2470 or ERR1203959.contigs.RAST.CDS.2763) and (ERR1203959.contigs.RAST.CDS.5013 or ERR1203959.contigs.RAST.CDS.5011 or ERR1203959.contigs.RAST.CDS.1148)

26. 12-methyl-3-oxo-tetra-decanoyl-ACPNADP+ oxidoreductase (3OAR12M14), EC 1.1.1.100
   12-methyl-3-oxo-tetra-decanoyl-ACP + H+ + NADPH <-> 12-methyl-3-hydroxy-tetra-decanoyl-ACP + NADP+  (cytosol)
   Genes: ERR1203959.contigs.RAST.CDS.5010 or ERR1203959.contigs.RAST.CDS.1608 or ERR1203959.contigs.RAST.CDS.5020 or ERR1203959.contigs.RAST.CDS.2998

27. 12-methyl-3-hydroxy-tetra-decanoyl-ACP hydro-lyase (3HAD12M14), EC 4.2.1.59
   12-methyl-3-hydroxy-tetra-decanoyl-ACP -> 12-methyl-trans-tetra-dec-2-enoyl-ACP + H2O  (cytosol)

28. 12-methyl-trans-tetra-dec-2-enoyl-ACPNAD+ oxidoreductase (A-specific) (EAR12M14x), EC 1.3.1.9
   12-methyl-trans-tetra-dec-2-enoyl-ACP + H+ + NADH -> 12-methyl-tetra-decanoyl-ACP + NAD+  (cytosol)
   Genes: ERR1203959.contigs.RAST.CDS.2598

29. 12-methyl-tetra-decanoyl-ACPmalonyl-[acyl-carrier-protein] C-acyltransferase (decarboxylating) (3OAS12M14), EC 2.3.1.41
   12-methyl-tetra-decanoyl-ACP + H+ + Malonyl-[acyl-carrier protein] -> 14-methyl-3-oxo-hexa-decanoyl-ACP + acyl carrier protein + CO2  (cytosol)
   Genes: (ERR1203959.contigs.RAST.CDS.2763 or ERR1203959.contigs.RAST.CDS.2470) and (ERR1203959.contigs.RAST.CDS.5011 or ERR1203959.contigs.RAST.CDS.1148 or ERR1203959.contigs.RAST.CDS.5013)

30. 14-methyl-3-oxo-hexa-decanoyl-ACPNADP+ oxidoreductase (3OAR14M16), EC 1.1.1.100
   14-methyl-3-oxo-hexa-decanoyl-ACP + H+ + NADPH <-> 14-methyl-3-hydroxy-hexa-decanoyl-ACP + NADP+  (cytosol)
   Genes: ERR1203959.contigs.RAST.CDS.2998 or ERR1203959.contigs.RAST.CDS.1608 or ERR1203959.contigs.RAST.CDS.5010 or ERR1203959.contigs.RAST.CDS.5020

31. 14-methyl-3-hydroxy-hexa-decanoyl-ACP hydro-lyase (3HAD14M16), EC 4.2.1.59
   14-methyl-3-hydroxy-hexa-decanoyl-ACP -> 14-methyl-trans-hexa-dec-2-enoyl-ACP + H2O  (cytosol)

32. 14-methyl-trans-hexa-dec-2-enoyl-ACPNAD+ oxidoreductase (A-specific) (EAR14M16x), EC 1.3.1.9
   14-methyl-trans-hexa-dec-2-enoyl-ACP + H+ + NADH -> 14-methyl-hexa-decanoyl-ACP + NAD+  (cytosol)
   Genes: ERR1203959.contigs.RAST.CDS.2598

33. 11-methyl-dodecanoyl-ACPmalonyl-[acyl-carrier-protein] C-acyltransferase (decarboxylating) (3OAS11M12), EC 2.3.1.41
   11-methyl-dodecanoyl-ACP + H+ + Malonyl-[acyl-carrier protein] -> 13-methyl-3-oxo-tetra-decanoyl-ACP + acyl carrier protein + CO2  (cytosol)
   Genes: (ERR1203959.contigs.RAST.CDS.5013 or ERR1203959.contigs.RAST.CDS.1148 or ERR1203959.contigs.RAST.CDS.5011) and (ERR1203959.contigs.RAST.CDS.2470 or ERR1203959.contigs.RAST.CDS.2763)

34. 13-methyl-3-oxo-tetra-decanoyl-ACPNADP+ oxidoreductase (3OAR13M14), EC 1.1.1.100
   13-methyl-3-oxo-tetra-decanoyl-ACP + H+ + NADPH <-> 13-methyl-3-hydroxy-tetra-decanoyl-ACP + NADP+  (cytosol)
   Genes: ERR1203959.contigs.RAST.CDS.2998 or ERR1203959.contigs.RAST.CDS.5020 or ERR1203959.contigs.RAST.CDS.1608 or ERR1203959.contigs.RAST.CDS.5010

35. 13-methyl-3-hydroxy-tetra-decanoyl-ACP hydro-lyase (3HAD13M14), EC 4.2.1.59
   13-methyl-3-hydroxy-tetra-decanoyl-ACP -> 13-methyl-trans-tetra-dec-2-enoyl-ACP + H2O  (cytosol)

36. 13-methyl-trans-tetra-dec-2-enoyl-ACPNAD+ oxidoreductase (A-specific) (EAR13M14x), EC 1.3.1.9
   13-methyl-trans-tetra-dec-2-enoyl-ACP + H+ + NADH -> 13-methyl-tetra-decanoyl-ACP + NAD+  (cytosol)
   Genes: ERR1203959.contigs.RAST.CDS.2598

37. 13-methyl-tetra-decanoyl-ACPmalonyl-[acyl-carrier-protein] C-acyltransferase (decarboxylating) (3OAS13M14), EC 2.3.1.41
   13-methyl-tetra-decanoyl-ACP + H+ + Malonyl-[acyl-carrier protein] -> 15-methyl-3-oxo-hexa-decanoyl-ACP + acyl carrier protein + CO2  (cytosol)
   Genes: (ERR1203959.contigs.RAST.CDS.5013 or ERR1203959.contigs.RAST.CDS.5011 or ERR1203959.contigs.RAST.CDS.1148) and (ERR1203959.contigs.RAST.CDS.2763 or ERR1203959.contigs.RAST.CDS.2470)

38. 15-methyl-3-oxo-hexa-decanoyl-ACPNADP+ oxidoreductase (3OAR15M16), EC 1.1.1.100
   15-methyl-3-oxo-hexa-decanoyl-ACP + H+ + NADPH <-> 15-methyl-3-hydroxy-hexa-decanoyl-ACP + NADP+  (cytosol)
   Genes: ERR1203959.contigs.RAST.CDS.5010 or ERR1203959.contigs.RAST.CDS.1608 or ERR1203959.contigs.RAST.CDS.5020 or ERR1203959.contigs.RAST.CDS.2998

39. 15-methyl-3-hydroxy-hexa-decanoyl-ACP hydro-lyase (3HAD15M16), EC 4.2.1.59
   15-methyl-3-hydroxy-hexa-decanoyl-ACP -> 15-methyl-trans-hexa-dec-2-enoyl-ACP + H2O  (cytosol)

40. 15-methyl-trans-hexa-dec-2-enoyl-ACPNAD+ oxidoreductase (A-specific) (EAR15M16x), EC 1.3.1.9
   15-methyl-trans-hexa-dec-2-enoyl-ACP + H+ + NADH -> 15-methyl-hexa-decanoyl-ACP + NAD+  (cytosol)
   Genes: ERR1203959.contigs.RAST.CDS.2598

41. 12-methyl-tridecanoyl-ACPmalonyl-[acyl-carrier-protein] C-acyltransferase (decarboxylating) (3OAS12M13), EC 2.3.1.41
   12-methyl-tridecanoyl-ACP + H+ + Malonyl-[acyl-carrier protein] -> 14-methyl-3-oxo-pentadecanoyl-ACP + acyl carrier protein + CO2  (cytosol)
   Genes: (ERR1203959.contigs.RAST.CDS.5011 or ERR1203959.contigs.RAST.CDS.1148 or ERR1203959.contigs.RAST.CDS.5013) and (ERR1203959.contigs.RAST.CDS.2763 or ERR1203959.contigs.RAST.CDS.2470)

42. 14-methyl-3-oxo-pentadecanoyl-ACPNADP+ oxidoreductase (3OAR14M15), EC 1.1.1.100
   14-methyl-3-oxo-pentadecanoyl-ACP + H+ + NADPH <-> 14-methyl-3-hydroxy-pentadecanoyl-ACP + NADP+  (cytosol)
   Genes: ERR1203959.contigs.RAST.CDS.1608 or ERR1203959.contigs.RAST.CDS.5010 or ERR1203959.contigs.RAST.CDS.5020 or ERR1203959.contigs.RAST.CDS.2998

43. 2-methylpropionyl-ACPmalonyl-[acyl-carrier-protein] C-acyltransferase (decarboxylating) (3OAS2M3), EC 2.3.1.41
   2-methylpropionyl-ACP,isobutyryl-ACP + H+ + Malonyl-[acyl-carrier protein] -> 4-methyl-3-oxo-pentanoyl-ACP + acyl carrier protein + CO2  (cytosol)
   Genes: (ERR1203959.contigs.RAST.CDS.2470 or ERR1203959.contigs.RAST.CDS.2763) and (ERR1203959.contigs.RAST.CDS.1148 or ERR1203959.contigs.RAST.CDS.5011 or ERR1203959.contigs.RAST.CDS.5013)

44. 4-methyl-3-oxo-pentanoyl-ACPNADP+ oxidoreductase (3OAR4M5), EC 1.1.1.100
   4-methyl-3-oxo-pentanoyl-ACP + H+ + NADPH <-> 4-methyl-3-hydroxy-pentanoyl-ACP + NADP+  (cytosol)
   Genes: ERR1203959.contigs.RAST.CDS.5020 or ERR1203959.contigs.RAST.CDS.1608 or ERR1203959.contigs.RAST.CDS.5010 or ERR1203959.contigs.RAST.CDS.2998

45. 3-methylbutanoyl-ACPmalonyl-[acyl-carrier-protein] C-acyltransferase (decarboxylating) (3OAS3M4), EC 2.3.1.41
   3-methylbutanoyl-ACP,isovaleryl-ACP + H+ + Malonyl-[acyl-carrier protein] -> 5-methyl-3-oxo-hexanoyl-ACP + acyl carrier protein + CO2  (cytosol)
   Genes: (ERR1203959.contigs.RAST.CDS.5013 or ERR1203959.contigs.RAST.CDS.1148 or ERR1203959.contigs.RAST.CDS.5011) and (ERR1203959.contigs.RAST.CDS.2470 or ERR1203959.contigs.RAST.CDS.2763)

46. 5-methyl-3-oxo-hexanoyl-ACPNADP+ oxidoreductase (3OAR5M6), EC 1.1.1.100
   5-methyl-3-oxo-hexanoyl-ACP + H+ + NADPH <-> 5-methyl-3-hydroxy-hexanoyl-ACP + NADP+  (cytosol)
   Genes: ERR1203959.contigs.RAST.CDS.2998 or ERR1203959.contigs.RAST.CDS.5020 or ERR1203959.contigs.RAST.CDS.1608 or ERR1203959.contigs.RAST.CDS.5010

47. 5-methyl-3-hydroxy-hexanoyl-ACP hydro-lyase (3HAD5M6), EC 4.2.1.59
   5-methyl-3-hydroxy-hexanoyl-ACP -> 5-methyl-trans-hex-2-enoyl-ACP + H2O  (cytosol)

48. 5-methyl-trans-hex-2-enoyl-ACPNAD+ oxidoreductase (A-specific) (EAR5M6x), EC 1.3.1.9
   5-methyl-trans-hex-2-enoyl-ACP + H+ + NADH -> 5-methyl-hexanoyl-ACP + NAD+  (cytosol)
   Genes: ERR1203959.contigs.RAST.CDS.2598

49. 5-methyl-hexanoyl-ACPmalonyl-[acyl-carrier-protein] C-acyltransferase (decarboxylating) (3OAS5M6), EC 2.3.1.41
   5-methyl-hexanoyl-ACP + H+ + Malonyl-[acyl-carrier protein] -> 7-methyl-3-oxo-octanoyl-ACP + acyl carrier protein + CO2  (cytosol)
   Genes: (ERR1203959.contigs.RAST.CDS.2470 or ERR1203959.contigs.RAST.CDS.2763) and (ERR1203959.contigs.RAST.CDS.5013 or ERR1203959.contigs.RAST.CDS.5011 or ERR1203959.contigs.RAST.CDS.1148)

50. 7-methyl-3-oxo-octanoyl-ACPNADP+ oxidoreductase (3OAR7M8), EC 1.1.1.100
   7-methyl-3-oxo-octanoyl-ACP + H+ + NADPH <-> 7-methyl-3-hydroxy-octanoyl-ACP + NADP+  (cytosol)
   Genes: ERR1203959.contigs.RAST.CDS.1608 or ERR1203959.contigs.RAST.CDS.5010 or ERR1203959.contigs.RAST.CDS.5020 or ERR1203959.contigs.RAST.CDS.2998

51. 7-methyl-3-hydroxy-octanoyl-ACP hydro-lyase (3HAD7M8), EC 4.2.1.59
   7-methyl-3-hydroxy-octanoyl-ACP -> 7-methyl-trans-oct-2-enoyl-ACP + H2O  (cytosol)

52. 7-methyl-trans-oct-2-enoyl-ACPNAD+ oxidoreductase (A-specific) (EAR7M8x), EC 1.3.1.9
   7-methyl-trans-oct-2-enoyl-ACP + H+ + NADH -> 7-methyl-octanoyl-ACP + NAD+  (cytosol)
   Genes: ERR1203959.contigs.RAST.CDS.2598

53. 7-methyl-octanoyl-ACPmalonyl-[acyl-carrier-protein] C-acyltransferase (decarboxylating) (3OAS7M8), EC 2.3.1.41
   7-methyl-octanoyl-ACP + H+ + Malonyl-[acyl-carrier protein] -> 9-methyl-3-oxo-decanoyl-ACP + acyl carrier protein + CO2  (cytosol)
   Genes: (ERR1203959.contigs.RAST.CDS.1148 or ERR1203959.contigs.RAST.CDS.5011 or ERR1203959.contigs.RAST.CDS.5013) and (ERR1203959.contigs.RAST.CDS.2470 or ERR1203959.contigs.RAST.CDS.2763)

54. 9-methyl-3-oxo-decanoyl-ACPNADP+ oxidoreductase (3OAR9M10), EC 1.1.1.100
   9-methyl-3-oxo-decanoyl-ACP + H+ + NADPH <-> 9-methyl-3-hydroxy-decanoyl-ACP + NADP+  (cytosol)
   Genes: ERR1203959.contigs.RAST.CDS.2998 or ERR1203959.contigs.RAST.CDS.5020 or ERR1203959.contigs.RAST.CDS.5010 or ERR1203959.contigs.RAST.CDS.1608

55. 9-methyl-3-hydroxy-decanoyl-ACP hydro-lyase (3HAD9M10), EC 4.2.1.59
   9-methyl-3-hydroxy-decanoyl-ACP -> 9-methyl-trans-dec-2-enoyl-ACP + H2O  (cytosol)

56. 9-methyl-trans-dec-2-enoyl-ACPNAD+ oxidoreductase (A-specific) (EAR9M10x), EC 1.3.1.9
   9-methyl-trans-dec-2-enoyl-ACP + H+ + NADH -> 9-methyl-decanoyl-ACP + NAD+  (cytosol)
   Genes: ERR1203959.contigs.RAST.CDS.2598

57. 9-methyl-decanoyl-ACPmalonyl-[acyl-carrier-protein] C-acyltransferase (decarboxylating) (3OAS9M10), EC 2.3.1.41
   9-methyl-decanoyl-ACP + H+ + Malonyl-[acyl-carrier protein] -> 11-methyl-3-oxo-dodecanoyl-ACP + acyl carrier protein + CO2  (cytosol)
   Genes: (ERR1203959.contigs.RAST.CDS.2470 or ERR1203959.contigs.RAST.CDS.2763) and (ERR1203959.contigs.RAST.CDS.1148 or ERR1203959.contigs.RAST.CDS.5011 or ERR1203959.contigs.RAST.CDS.5013)

58. 11-methyl-3-oxo-dodecanoyl-ACPNADP+ oxidoreductase (3OAR11M12), EC 1.1.1.100
   11-methyl-3-oxo-dodecanoyl-ACP + H+ + NADPH <-> 11-methyl-3-hydroxy-dodecanoyl-ACP + NADP+  (cytosol)
   Genes: ERR1203959.contigs.RAST.CDS.1608 or ERR1203959.contigs.RAST.CDS.5010 or ERR1203959.contigs.RAST.CDS.5020 or ERR1203959.contigs.RAST.CDS.2998

59. 11-methyl-3-hydroxy-dodecanoyl-ACP hydro-lyase (3HAD11M12), EC 4.2.1.59
   11-methyl-3-hydroxy-dodecanoyl-ACP -> 11-methyl-trans-dodec-2-enoyl-ACP + H2O  (cytosol)

60. 11-methyl-trans-dodec-2-enoyl-ACPNAD+ oxidoreductase (A-specific) (EAR11M12x), EC 1.3.1.9
   11-methyl-trans-dodec-2-enoyl-ACP + H+ + NADH -> 11-methyl-dodecanoyl-ACP + NAD+  (cytosol)
   Genes: ERR1203959.contigs.RAST.CDS.2598

61. 4-methyl-3-oxo-hexanoyl-ACPmalonyl-[acyl-carrier-protein] C-acyltransferase (decarboxylating) (3OAS4M3O6), EC 2.3.1.41
   2-methylbutanoyl-ACP,2-methylbutyryl-ACP + H+ + Malonyl-[acyl-carrier protein] -> 4-methyl-3-oxo-hexanoyl-ACP + acyl carrier protein + CO2  (cytosol)
   Genes: (ERR1203959.contigs.RAST.CDS.5013 or ERR1203959.contigs.RAST.CDS.5011 or ERR1203959.contigs.RAST.CDS.1148) and (ERR1203959.contigs.RAST.CDS.2763 or ERR1203959.contigs.RAST.CDS.2470)

62. 4-methyl-3-oxo-hexanoyl-ACPNADP+ oxidoreductase (3OAR4M6), EC 1.1.1.100
   4-methyl-3-oxo-hexanoyl-ACP + H+ + NADPH <-> 4-methyl-3-hydroxy-hexanoyl-ACP + NADP+  (cytosol)
   Genes: ERR1203959.contigs.RAST.CDS.1608 or ERR1203959.contigs.RAST.CDS.5010 or ERR1203959.contigs.RAST.CDS.5020 or ERR1203959.contigs.RAST.CDS.2998

63. 4-methyl-3-hydroxy-hexanoyl-ACP hydro-lyase (3HAD4M6), EC 4.2.1.59
   4-methyl-3-hydroxy-hexanoyl-ACP -> 4-methyl-trans-hex-2-enoyl-ACP + H2O  (cytosol)

64. 4-methyl-trans-hex-2-enoyl-ACPNAD+ oxidoreductase (A-specific) (EAR4M6x), EC 1.3.1.9
   4-methyl-trans-hex-2-enoyl-ACP + H+ + NADH -> 4-methyl-hexanoyl-ACP + NAD+  (cytosol)
   Genes: ERR1203959.contigs.RAST.CDS.2598

65. 4-methyl-hexanoyl-ACPmalonyl-[acyl-carrier-protein] C-acyltransferase (decarboxylating) (3OAS4M6), EC 2.3.1.41
   4-methyl-hexanoyl-ACP + H+ + Malonyl-[acyl-carrier protein] -> 6-methyl-3-oxo-octanoyl-ACP + acyl carrier protein + CO2  (cytosol)
   Genes: (ERR1203959.contigs.RAST.CDS.5011 or ERR1203959.contigs.RAST.CDS.1148 or ERR1203959.contigs.RAST.CDS.5013) and (ERR1203959.contigs.RAST.CDS.2763 or ERR1203959.contigs.RAST.CDS.2470)

66. 6-methyl-3-oxo-octanoyl-ACPNADP+ oxidoreductase (3OAR6M8), EC 1.1.1.100
   6-methyl-3-oxo-octanoyl-ACP + H+ + NADPH <-> 6-methyl-3-hydroxy-octanoyl-ACP + NADP+  (cytosol)
   Genes: ERR1203959.contigs.RAST.CDS.5020 or ERR1203959.contigs.RAST.CDS.1608 or ERR1203959.contigs.RAST.CDS.5010 or ERR1203959.contigs.RAST.CDS.2998

67. 6-methyl-3-hydroxy-octanoyl-ACP hydro-lyase (3HAD6M8), EC 4.2.1.59
   6-methyl-3-hydroxy-octanoyl-ACP -> 6-methyl-trans-oct-2-enoyl-ACP + H2O  (cytosol)

68. 6-methyl-trans-oct-2-enoyl-ACPNAD+ oxidoreductase (A-specific) (EAR6M8x), EC 1.3.1.9
   6-methyl-trans-oct-2-enoyl-ACP + H+ + NADH -> 6-methyl-octanoyl-ACP + NAD+  (cytosol)
   Genes: ERR1203959.contigs.RAST.CDS.2598

69. 6-methyl-octanoyl-ACPmalonyl-[acyl-carrier-protein] C-acyltransferase (decarboxylating) (3OAS6M8), EC 2.3.1.41
   6-methyl-octanoyl-ACP + H+ + Malonyl-[acyl-carrier protein] -> 8-methyl-3-oxo-decanoyl-ACP + acyl carrier protein + CO2  (cytosol)
   Genes: (ERR1203959.contigs.RAST.CDS.2470 or ERR1203959.contigs.RAST.CDS.2763) and (ERR1203959.contigs.RAST.CDS.5013 or ERR1203959.contigs.RAST.CDS.1148 or ERR1203959.contigs.RAST.CDS.5011)

70. 8-methyl-3-oxo-decanoyl-ACPNADP+ oxidoreductase (3OAR8M10), EC 1.1.1.100
   8-methyl-3-oxo-decanoyl-ACP + H+ + NADPH <-> 8-methyl-3-hydroxy-decanoyl-ACP + NADP+  (cytosol)
   Genes: ERR1203959.contigs.RAST.CDS.1608 or ERR1203959.contigs.RAST.CDS.5010 or ERR1203959.contigs.RAST.CDS.5020 or ERR1203959.contigs.RAST.CDS.2998

71. 8-methyl-3-hydroxy-decanoyl-ACP hydro-lyase (3HAD8M10), EC 4.2.1.59
   8-methyl-3-hydroxy-decanoyl-ACP -> 8-methyl-trans-dec-2-enoyl-ACP + H2O  (cytosol)

72. 8-methyl-trans-dec-2-enoyl-ACPNAD+ oxidoreductase (A-specific) (EAR8M10x), EC 1.3.1.9
   8-methyl-trans-dec-2-enoyl-ACP + H+ + NADH -> 8-methyl-decanoyl-ACP + NAD+  (cytosol)
   Genes: ERR1203959.contigs.RAST.CDS.2598

73. 8-methyl-decanoyl-ACPmalonyl-[acyl-carrier-protein] C-acyltransferase (decarboxylating) (3OAS8M10), EC 2.3.1.41
   8-methyl-decanoyl-ACP + H+ + Malonyl-[acyl-carrier protein] -> 10-methyl-3-oxo-dodecanoyl-ACP + acyl carrier protein + CO2  (cytosol)
   Genes: (ERR1203959.contigs.RAST.CDS.1148 or ERR1203959.contigs.RAST.CDS.5011 or ERR1203959.contigs.RAST.CDS.5013) and (ERR1203959.contigs.RAST.CDS.2763 or ERR1203959.contigs.RAST.CDS.2470)

74. 10-methyl-3-oxo-dodecanoyl-ACPNADP+ oxidoreductase (3OAR10M12), EC 1.1.1.100
   10-methyl-3-oxo-dodecanoyl-ACP + H+ + NADPH <-> 10-methyl-3-hydroxy-dodecanoyl-ACP + NADP+  (cytosol)
   Genes: ERR1203959.contigs.RAST.CDS.2998 or ERR1203959.contigs.RAST.CDS.5020 or ERR1203959.contigs.RAST.CDS.1608 or ERR1203959.contigs.RAST.CDS.5010

75. 10-methyl-3-hydroxy-dodecanoyl-ACP hydro-lyase (3HAD10M12), EC 4.2.1.59
   10-methyl-3-hydroxy-dodecanoyl-ACP -> 10-methyl-trans-dodec-2-enoyl-ACP + H2O  (cytosol)

76. 10-methyl-trans-dodec-2-enoyl-ACPNAD+ oxidoreductase (A-specific) (EAR10M12x), EC 1.3.1.9
   10-methyl-trans-dodec-2-enoyl-ACP + H+ + NADH -> 10-methyl-dodecanoyl-ACP + NAD+  (cytosol)
   Genes: ERR1203959.contigs.RAST.CDS.2598

77. 4-methyl-pentanoyl-ACPmalonyl-[acyl-carrier-protein] C-acyltransferase (decarboxylating) (3OAS4M5), EC 2.3.1.41
   4-methyl-pentanoyl-ACP + H+ + Malonyl-[acyl-carrier protein] -> 6-methyl-3-oxo-heptanoyl-ACP + acyl carrier protein + CO2  (cytosol)
   Genes: (ERR1203959.contigs.RAST.CDS.1148 or ERR1203959.contigs.RAST.CDS.5011 or ERR1203959.contigs.RAST.CDS.5013) and (ERR1203959.contigs.RAST.CDS.2470 or ERR1203959.contigs.RAST.CDS.2763)

78. 6-methyl-3-oxo-heptanoyl-ACPNADP+ oxidoreductase (3OAR6M7), EC 1.1.1.100
   6-methyl-3-oxo-heptanoyl-ACP + H+ + NADPH <-> 6-methyl-3-hydroxy-heptanoyl-ACP + NADP+  (cytosol)
   Genes: ERR1203959.contigs.RAST.CDS.2998 or ERR1203959.contigs.RAST.CDS.5020 or ERR1203959.contigs.RAST.CDS.5010 or ERR1203959.contigs.RAST.CDS.1608

79. 3-oxoacyl-[acyl-carrier-protein] synthase (n-C6:0) (3OAS60), EC 2.3.1.41
   Butyryl-ACP (n-C4:0ACP) + H+ + Malonyl-[acyl-carrier protein] -> 3-Oxohexanoyl-[acyl-carrier protein] + acyl carrier protein + CO2  (cytosol)
   Genes: ((ERR1203959.contigs.RAST.CDS.5013 or ERR1203959.contigs.RAST.CDS.1148 or ERR1203959.contigs.RAST.CDS.5011) and (ERR1203959.contigs.RAST.CDS.2763 or ERR1203959.contigs.RAST.CDS.2470)) or ERR1203959.contigs.RAST.CDS.5019

80. 3-oxoacyl-[acyl-carrier-protein] reductase (n-C6:0) (3OAR60), EC 1.1.1.100
   3-Oxohexanoyl-[acyl-carrier protein] + H+ + NADPH <-> (R)-3-Hydroxyhexanoyl-[acyl-carrier protein] + NADP+  (cytosol)
   Genes: ERR1203959.contigs.RAST.CDS.5020 or ERR1203959.contigs.RAST.CDS.1608 or ERR1203959.contigs.RAST.CDS.5010 or ERR1203959.contigs.RAST.CDS.2998

81. 3-hydroxyacyl-[acyl-carrier-protein] dehydratase (n-C6:0) (3HAD60), EC 4.2.1.59
   (R)-3-Hydroxyhexanoyl-[acyl-carrier protein] -> H2O + trans-Hex-2-enoyl-[acyl-carrier protein]  (cytosol)

82. enoyl-[acyl-carrier-protein] reductase (NADH) (n-C6:0) (EAR60x), EC 1.3.1.9
   H+ + NADH + trans-Hex-2-enoyl-[acyl-carrier protein] -> Hexanoyl-ACP (n-C6:0ACP) + NAD+  (cytosol)
   Genes: ERR1203959.contigs.RAST.CDS.2598

83. 3-oxoacyl-[acyl-carrier-protein] synthase (n-C8:0) (3OAS80), EC 2.3.1.41
   H+ + Hexanoyl-ACP (n-C6:0ACP) + Malonyl-[acyl-carrier protein] -> 3-Oxooctanoyl-[acyl-carrier protein] + acyl carrier protein + CO2  (cytosol)
   Genes: ((ERR1203959.contigs.RAST.CDS.2470 or ERR1203959.contigs.RAST.CDS.2763) and (ERR1203959.contigs.RAST.CDS.1148 or ERR1203959.contigs.RAST.CDS.5011 or ERR1203959.contigs.RAST.CDS.5013)) or ERR1203959.contigs.RAST.CDS.5019

84. 3-oxoacyl-[acyl-carrier-protein] reductase (n-C8:0) (3OAR80), EC 1.1.1.100
   3-Oxooctanoyl-[acyl-carrier protein] + H+ + NADPH <-> (R)-3-Hydroxyoctanoyl-[acyl-carrier protein] + NADP+  (cytosol)
   Genes: ERR1203959.contigs.RAST.CDS.5010 or ERR1203959.contigs.RAST.CDS.1608 or ERR1203959.contigs.RAST.CDS.5020 or ERR1203959.contigs.RAST.CDS.2998

85. 3-hydroxyacyl-[acyl-carrier-protein] dehydratase (n-C8:0) (3HAD80), EC 4.2.1.59
   (R)-3-Hydroxyoctanoyl-[acyl-carrier protein] -> H2O + trans-Oct-2-enoyl-[acyl-carrier protein]  (cytosol)

86. enoyl-[acyl-carrier-protein] reductase (NADH) (n-C8:0) (EAR80x), EC 1.3.1.9
   H+ + NADH + trans-Oct-2-enoyl-[acyl-carrier protein] -> NAD+ + Octanoyl-ACP (n-C8:0ACP)  (cytosol)
   Genes: ERR1203959.contigs.RAST.CDS.2598

87. 6-methyl-heptanoyl-ACPmalonyl-[acyl-carrier-protein] C-acyltransferase (decarboxylating) (3OAS6M7), EC 2.3.1.41
   6-methyl-heptanoyl-ACP + H+ + Malonyl-[acyl-carrier protein] -> 8-methyl-3-oxo-nonanoyl-ACP + acyl carrier protein + CO2  (cytosol)
   Genes: (ERR1203959.contigs.RAST.CDS.5013 or ERR1203959.contigs.RAST.CDS.1148 or ERR1203959.contigs.RAST.CDS.5011) and (ERR1203959.contigs.RAST.CDS.2470 or ERR1203959.contigs.RAST.CDS.2763)

88. 8-methyl-3-oxo-nonanoyl-ACPNADP+ oxidoreductase (3OAR8M9), EC 1.1.1.100
   8-methyl-3-oxo-nonanoyl-ACP + H+ + NADPH <-> 8-methyl-3-hydroxy-nonanoyl-ACP + NADP+  (cytosol)
   Genes: ERR1203959.contigs.RAST.CDS.2998 or ERR1203959.contigs.RAST.CDS.5020 or ERR1203959.contigs.RAST.CDS.5010 or ERR1203959.contigs.RAST.CDS.1608

89. 8-methyl-nonanoyl-ACPmalonyl-[acyl-carrier-protein] C-acyltransferase (decarboxylating) (3OAS8M9), EC 2.3.1.41
   8-methyl-nonanoyl-ACP + H+ + Malonyl-[acyl-carrier protein] -> 10-methyl-3-oxo-undecanoyl-ACP + acyl carrier protein + CO2  (cytosol)
   Genes: (ERR1203959.contigs.RAST.CDS.5013 or ERR1203959.contigs.RAST.CDS.1148 or ERR1203959.contigs.RAST.CDS.5011) and (ERR1203959.contigs.RAST.CDS.2763 or ERR1203959.contigs.RAST.CDS.2470)

90. 10-methyl-3-oxo-undecanoyl-ACPNADP+ oxidoreductase (3OAR10M11), EC 1.1.1.100
   10-methyl-3-oxo-undecanoyl-ACP + H+ + NADPH <-> 10-methyl-3-hydroxy-undecanoyl-ACP + NADP+  (cytosol)
   Genes: ERR1203959.contigs.RAST.CDS.2998 or ERR1203959.contigs.RAST.CDS.5020 or ERR1203959.contigs.RAST.CDS.1608 or ERR1203959.contigs.RAST.CDS.5010

91. beta-ketoacyl-ACP synthase (KAS14), EC 2.3.1.41
   Acetyl-ACP + H+ + Malonyl-[acyl-carrier protein] -> acyl carrier protein + Acetoacetyl-ACP + CO2  (cytosol)
   Genes: ((ERR1203959.contigs.RAST.CDS.2470 or ERR1203959.contigs.RAST.CDS.2763) and (ERR1203959.contigs.RAST.CDS.5013 or ERR1203959.contigs.RAST.CDS.1148 or ERR1203959.contigs.RAST.CDS.5011)) or ERR1203959.contigs.RAST.CDS.5019

92. 3-oxoacyl-[acyl-carrier-protein] reductase (n-C4:0) (3OAR40), EC 1.1.1.100
   Acetoacetyl-ACP + H+ + NADPH <-> (3R)-3-Hydroxyacyl-[acyl-carrier protein] + NADP+  (cytosol)
   Genes: ERR1203959.contigs.RAST.CDS.2998 or ERR1203959.contigs.RAST.CDS.5020 or ERR1203959.contigs.RAST.CDS.5010 or ERR1203959.contigs.RAST.CDS.1608

93. 3-hydroxyacyl-[acyl-carrier-protein] dehydratase (n-C4:0) (3HAD40), EC 4.2.1.59
   (3R)-3-Hydroxyacyl-[acyl-carrier protein] -> But-2-enoyl-[acyl-carrier protein] + H2O  (cytosol)

94. enoyl-[acyl-carrier-protein] reductase (NADH) (n-C4:0) (EAR40x), EC 1.3.1.9
   But-2-enoyl-[acyl-carrier protein] + H+ + NADH -> Butyryl-ACP (n-C4:0ACP) + NAD+  (cytosol)
   Genes: ERR1203959.contigs.RAST.CDS.2598

95. 12-methyl-trans-tridec-2-enoyl-ACPNAD+ oxidoreductase (A-specific) (EAR12M13x), EC 1.3.1.9
   12-methyl-trans-tridec-2-enoyl-ACP + H+ + NADH -> 12-methyl-tridecanoyl-ACP + NAD+  (cytosol)
   Genes: ERR1203959.contigs.RAST.CDS.2598

96. 14-methyl-trans-pentadec-2-enoyl-ACPNAD+ oxidoreductase (A-specific) (EAR14M15x), EC 1.3.1.9
   14-methyl-trans-pentadec-2-enoyl-ACP + H+ + NADH -> 14-methyl-pentadecanoyl-ACP + NAD+  (cytosol)
   Genes: ERR1203959.contigs.RAST.CDS.2598

97. 4-methyl-trans-pent-2-enoyl-ACPNAD+ oxidoreductase (A-specific) (EAR4M5x), EC 1.3.1.9
   4-methyl-trans-pent-2-enoyl-ACP + H+ + NADH -> 4-methyl-pentanoyl-ACP + NAD+  (cytosol)
   Genes: ERR1203959.contigs.RAST.CDS.2598

98. 6-methyl-trans-hept-2-enoyl-ACPNAD+ oxidoreductase (A-specific) (EAR6M7x), EC 1.3.1.9
   6-methyl-trans-hept-2-enoyl-ACP + H+ + NADH -> 6-methyl-heptanoyl-ACP + NAD+  (cytosol)
   Genes: ERR1203959.contigs.RAST.CDS.2598

99. 8-methyl-trans-non-2-enoyl-ACPNAD+ oxidoreductase (A-specific) (EAR8M9x), EC 1.3.1.9
   8-methyl-trans-non-2-enoyl-ACP + H+ + NADH -> 8-methyl-nonanoyl-ACP + NAD+  (cytosol)
   Genes: ERR1203959.contigs.RAST.CDS.2598

100. Fatty-Acid- Coenzyme A Ligase (Tetradecanoate) (FACOAL140i), EC 6.2.1.3
   ATP + CoA + tetradecanoate (n-C14:0) -> AMP + Diphosphate + Tetradecanoyl-CoA (n-C14:0CoA)  (cytosol)
   Genes: ERR1203959.contigs.RAST.CDS.3723 or ERR1203959.contigs.RAST.CDS.4672 or ERR1203959.contigs.RAST.CDS.2348 or ERR1203959.contigs.RAST.CDS.2246 or ERR1203959.contigs.RAST.CDS.452

101. C160 Fatty Acid Activation (FACOAL160i), EC 6.2.1.3
   ATP + CoA + Hexadecanoate (n-C16:0) -> AMP + Palmitoyl-CoA (n-C16:0CoA) + Diphosphate  (cytosol)
   Genes: ERR1203959.contigs.RAST.CDS.2246 or ERR1203959.contigs.RAST.CDS.452 or ERR1203959.contigs.RAST.CDS.4672 or ERR1203959.contigs.RAST.CDS.3723 or ERR1203959.contigs.RAST.CDS.2348

102. Fatty-Acid- Coenzyme A Ligase (Hexadecenoate) (FACOAL161)
   ATP + CoA + Hexadecenoate (n-C16:1) <-> AMP + Hexadecenoyl-CoA (n-C16:1CoA) + Diphosphate  (cytosol)
   Genes: ERR1203959.contigs.RAST.CDS.452 or ERR1203959.contigs.RAST.CDS.2246 or ERR1203959.contigs.RAST.CDS.2348 or ERR1203959.contigs.RAST.CDS.3723 or ERR1203959.contigs.RAST.CDS.4672

103. C180 Fatty Acid Activation (FACOAL180i), EC 6.2.1.3
   ATP + CoA + octadecanoate (n-C18:0) -> AMP + Diphosphate + Stearoyl-CoA (n-C18:0CoA)  (cytosol)
   Genes: ERR1203959.contigs.RAST.CDS.2348 or ERR1203959.contigs.RAST.CDS.3723 or ERR1203959.contigs.RAST.CDS.4672 or ERR1203959.contigs.RAST.CDS.452 or ERR1203959.contigs.RAST.CDS.2246

104. C181 Fatty Acid Activation (FACOAL181i), EC 6.2.1.3
   ATP + CoA + octadecenoate (n-C18:1) -> AMP + Octadecenoyl-CoA (n-C18:1CoA) + Diphosphate  (cytosol)
   Genes: ERR1203959.contigs.RAST.CDS.2246 or ERR1203959.contigs.RAST.CDS.452 or ERR1203959.contigs.RAST.CDS.3723 or ERR1203959.contigs.RAST.CDS.4672 or ERR1203959.contigs.RAST.CDS.2348

105. fatty-acid--CoA ligase (ANTEISO15) (FACOALAI15), EC 6.2.1.3
   ATP + CoA + Fatty acid (Anteiso-C15:0) <-> fa4coa,Anteiso-C15:0 CoA Anteisopentadecanoyl-CoA + AMP + Diphosphate  (cytosol)
   Genes: ERR1203959.contigs.RAST.CDS.2246 or ERR1203959.contigs.RAST.CDS.452 or ERR1203959.contigs.RAST.CDS.4672 or ERR1203959.contigs.RAST.CDS.3723 or ERR1203959.contigs.RAST.CDS.2348

106. fatty-acid--CoA ligase (ANTEISO17) (FACOALAI17), EC 6.2.1.3
   ATP + CoA + Fatty acid (Anteiso-C17:0) <-> fa12coa,Anteiso-C17:0 CoA Anteisoheptadecanoyl-CoA + AMP + Diphosphate  (cytosol)
   Genes: ERR1203959.contigs.RAST.CDS.452 or ERR1203959.contigs.RAST.CDS.2246 or ERR1203959.contigs.RAST.CDS.2348 or ERR1203959.contigs.RAST.CDS.3723 or ERR1203959.contigs.RAST.CDS.4672

107. fatty-acid--CoA ligase (ISO14) (FACOALI14), EC 6.2.1.3
   ATP + CoA + Fatty acid (Iso-C14:0) <-> AMP + fa1coa,Iso-C14:0 CoA Isotetradecanoyl-CoA + Diphosphate  (cytosol)
   Genes: ERR1203959.contigs.RAST.CDS.2246 or ERR1203959.contigs.RAST.CDS.452 or ERR1203959.contigs.RAST.CDS.3723 or ERR1203959.contigs.RAST.CDS.4672 or ERR1203959.contigs.RAST.CDS.2348

108. fatty-acid--CoA ligase (ISO15) (FACOALI15), EC 6.2.1.3
   ATP + CoA + Fatty acid (Iso-C15:0) <-> AMP + fa3coa,Iso-C15:0 CoA Isopentadecanoyl-CoA + Diphosphate  (cytosol)
   Genes: ERR1203959.contigs.RAST.CDS.2348 or ERR1203959.contigs.RAST.CDS.3723 or ERR1203959.contigs.RAST.CDS.4672 or ERR1203959.contigs.RAST.CDS.452 or ERR1203959.contigs.RAST.CDS.2246

109. fatty-acid--CoA ligase (ISO16) (FACOALI16), EC 6.2.1.3
   ATP + CoA + Fatty acid (iso-C16:0) <-> AMP + fa6coa,Iso-C16:0 CoA Isohexadecanoyl-CoA + Diphosphate  (cytosol)
   Genes: ERR1203959.contigs.RAST.CDS.2348 or ERR1203959.contigs.RAST.CDS.4672 or ERR1203959.contigs.RAST.CDS.3723 or ERR1203959.contigs.RAST.CDS.452 or ERR1203959.contigs.RAST.CDS.2246

110. fatty-acid--CoA ligase (ISO17) (FACOALI17), EC 6.2.1.3
   ATP + CoA + Fatty acid (Iso-C17:0) <-> AMP + fa11coa, Iso-C17:0 CoA Isoheptadecanoyl-CoA + Diphosphate  (cytosol)
   Genes: ERR1203959.contigs.RAST.CDS.4672 or ERR1203959.contigs.RAST.CDS.3723 or ERR1203959.contigs.RAST.CDS.2348 or ERR1203959.contigs.RAST.CDS.2246 or ERR1203959.contigs.RAST.CDS.452

Genes: ERR1203959.contigs.RAST.CDS.1608, ERR1203959.contigs.RAST.CDS.5010, ERR1203959.contigs.RAST.CDS.5020, ERR1203959.contigs.RAST.CDS.2998, ERR1203959.contigs.RAST.CDS.5011, ERR1203959.contigs.RAST.CDS.1148, ERR1203959.contigs.RAST.CDS.5013, ERR1203959.contigs.RAST.CDS.2470, ERR1203959.contigs.RAST.CDS.2763, ERR1203959.contigs.RAST.CDS.5019, ERR1203959.contigs.RAST.CDS.2598, ERR1203959.contigs.RAST.CDS.3723, ERR1203959.contigs.RAST.CDS.4672, ERR1203959.contigs.RAST.CDS.2348, ERR1203959.contigs.RAST.CDS.2246, ERR1203959.contigs.RAST.CDS.452